# N-Glycan biosynthesis - Patella vulgata (common limpet)
KEGG pathway pvul00510
Organism: Patella vulgata (common limpet) (Eukaryotes > Animals > other Protostomes > Mollusks)
The steps and any description are KEGG's general ones. This genome's genes are matched to them by orthology.
Only part of this genome's gene assignments is listed here.
Class: Metabolism > Glycan biosynthesis and metabolism

N-glycan precursor biosynthesis (module M00055, complete in this genome)
(1) Dolichyl phosphate => N-Acetyl-D-glucosaminyldiphosphodolichol. UDP-N-acetyl-alpha-D-glucosamine + Dolichyl phosphate <=> UMP + N-Acetyl-D-glucosaminyldiphosphodolichol (R05969, EC 2.7.8.15). Catalysed by UDP-N-acetylglucosamine--dolichyl-phosphate N-acetylglucosaminephosphotransferase: 126830067.
(2) N-Acetyl-D-glucosaminyldiphosphodolichol => N,N'-Chitobiosyldiphosphodolichol. UDP-N-acetyl-D-glucosamine + N-Acetyl-D-glucosaminyldiphosphodolichol <=> UDP + N,N'-Chitobiosyldiphosphodolichol (R05970, EC 2.4.1.141). Catalysed by beta-1,4-N-acetylglucosaminyltransferase: 126816030; beta-1,4-N-acetylglucosaminyltransferase: 126817703.
(3) N,N'-Chitobiosyldiphosphodolichol => (GlcNAc)2 (Man)1 (PP-Dol)1. GDP-D-mannose + N,N'-Chitobiosyldiphosphodolichol <=> GDP + G00003 (R05972, EC 2.4.1.142). Catalysed by beta-1,4-mannosyltransferase: 126812448.
(4) (GlcNAc)2 (Man)1 (PP-Dol)1 => (GlcNAc)2 (Man)2 (PP-Dol)1. GDP-D-mannose + G00003 <=> GDP + G00004 (R05973, EC 2.4.1.132). Catalysed by alpha-1,3/alpha-1,6-mannosyltransferase: 126817836.
(5) (GlcNAc)2 (Man)2 (PP-Dol)1 => (GlcNAc)2 (Man)3 (PP-Dol)1. GDP-D-mannose + G00004 <=> GDP + G00005 (R06238, EC 2.4.1.257). Catalysed by alpha-1,3/alpha-1,6-mannosyltransferase: 126817836.
(6) (GlcNAc)2 (Man)3 (PP-Dol)1 => (GlcNAc)2 (Man)4 (PP-Dol)1. G00005 + GDP-D-mannose <=> G10526 + GDP (R06127, EC 2.4.1.131). Catalysed by alpha-1,2-mannosyltransferase: 126830850.
(7) (GlcNAc)2 (Man)4 (PP-Dol)1 => (GlcNAc)2 (Man)5 (PP-Dol)1. G10526 + GDP-D-mannose <=> G00006 + GDP (R06128, EC 2.4.1.131). Catalysed by alpha-1,2-mannosyltransferase: 126830850.
(8) (GlcNAc)2 (Man)5 (PP-Dol)1 => (GlcNAc)2 (Man)6 (PP-Dol)1. Dolichyl phosphate D-mannose + G00006 <=> Dolichyl phosphate + G10595 (R06258, EC 2.4.1.258). Catalysed by alpha-1,3-mannosyltransferase: 126826692.
(9) (GlcNAc)2 (Man)6 (PP-Dol)1 => (GlcNAc)2 (Man)7 (PP-Dol)1. Dolichyl phosphate D-mannose + G10595 <=> Dolichyl phosphate + G10596 (R06259, EC 2.4.1.259). Catalysed by alpha-1,2-mannosyltransferase: 126808894.
(10) (GlcNAc)2 (Man)7 (PP-Dol)1 => (GlcNAc)2 (Man)8 (PP-Dol)1. Dolichyl phosphate D-mannose + G10596 <=> Dolichyl phosphate + G10597 (R06260, EC 2.4.1.260). Catalysed by alpha-1,6-mannosyltransferase: 126826883.
(11) (GlcNAc)2 (Man)8 (PP-Dol)1 => (GlcNAc)2 (Man)9 (PP-Dol)1. Dolichyl phosphate D-mannose + G10597 <=> Dolichyl phosphate + G00007 (R06261, EC 2.4.1.261). Catalysed by alpha-1,2-mannosyltransferase: 126808894.
(12) From the substrate of step 1: Dolichyl phosphate => Dolichyl beta-D-glucosyl phosphate. UDP-glucose + Dolichyl phosphate <=> UDP + Dolichyl beta-D-glucosyl phosphate (R01005, EC 2.4.1.117). Catalysed by dolichyl-phosphate beta-glucosyltransferase: 130010874.
(13) Dolichyl beta-D-glucosyl phosphate + (GlcNAc)2 (Man)9 (PP-Dol)1 => (Glc)1 (GlcNAc)2 (Man)9 (PP-Dol)1. Dolichyl D-glucosyl phosphate + G00007 <=> Dolichyl phosphate + G10598 (R06262, EC 2.4.1.267). Catalysed by alpha-1,3-glucosyltransferase: 126818491.
(14) (Glc)1 (GlcNAc)2 (Man)9 (PP-Dol)1 => (Glc)2 (GlcNAc)2 (Man)9 (PP-Dol)1. Dolichyl D-glucosyl phosphate + G10598 <=> Dolichyl phosphate + G10599 (R06263, EC 2.4.1.265). Catalysed by alpha-1,3-glucosyltransferase: 126829330.
(15) (Glc)2 (GlcNAc)2 (Man)9 (PP-Dol)1 => (Glc)3 (GlcNAc)2 (Man)9 (PP-Dol)1. Dolichyl D-glucosyl phosphate + G10599 <=> Dolichyl phosphate + G00008 (R06264, EC 2.4.1.256). Catalysed by alpha-1,2-glucosyltransferase: 126827251.

N-glycan precursor trimming (module M00073, complete in this genome)
(1) (Glc)3 (GlcNAc)2 (Man)9 (Asn)1 => (Glc)2 (GlcNAc)2 (Man)9 (Asn)1. H2O + G00009 <=> beta-D-Glucose + G00171 (R05979, EC 3.2.1.106). Catalysed by mannosyl-oligosaccharide glucosidase: 126815786.
(2) (Glc)2 (GlcNAc)2 (Man)9 (Asn)1 => (Glc)1 (GlcNAc)2 (Man)9 (Asn)1. H2O + G00171 <=> D-Glucose + G00010 (R05980, EC 3.2.1.207). Catalysed by mannosyl-oligosaccharide alpha-1,3-glucosidase: 126820950.
(3) (Glc)1 (GlcNAc)2 (Man)9 (Asn)1 => (GlcNAc)2 (Man)9 (Asn)1. H2O + G00010 <=> D-Glucose + G00011 (R05981, EC 3.2.1.207). Catalysed by mannosyl-oligosaccharide alpha-1,3-glucosidase: 126820950.
(4) (GlcNAc)2 (Man)9 (Asn)1 => (GlcNAc)2 (Man)8 (Asn)1. H2O + G00011 <=> D-Mannose + G10694 (R06722, EC 3.2.1.209). Catalysed by endoplasmic reticulum Man9GlcNAc2 1,2-alpha-mannosidase: 126808531.
(5) (GlcNAc)2 (Man)8 (Asn)1 => (GlcNAc)2 (Man)5 (Asn)1. G10694 + 3 H2O <=> G00012 + 3 D-Mannose (R12479, EC 3.2.1.113). Catalysed by mannosyl-oligosaccharide alpha-1,2-mannosidase: 126810410.

Further reactions
* (GlcNAc)4 (Man)3 (Asn)1 => (GlcNAc)5 (Man)3 (Asn)1. UDP-N-acetyl-D-glucosamine + G00015 <=> UDP + G00020 (R05987, EC 2.4.1.145). Catalysed by alpha-1,3-mannosylglycoprotein beta-1,4-N-acetylglucosaminyltransferase A/B: 126829275.
* (GlcNAc)5 (Man)3 (Asn)1 => (GlcNAc)6 (Man)3 (Asn)1. UDP-N-acetyl-D-glucosamine + G00020 <=> UDP + G00021 (R05991, EC 2.4.1.155). Catalysed by alpha-1,3(6)-mannosylglycoprotein beta-1,6-N-acetyl-glucosaminyltransferase: 126831976.
* Core fucose => (Gal)2 (GlcNAc)4 (LFuc)1 (Man)3 (Asn)1. 2 UDP-D-galactose + Core fucose <=> 2 UDP + G00017 (R05989, EC 2.4.1.38). Catalysed by beta-1,4-galactosyltransferase 1: 126811034, 126811036; beta-1,4-galactosyltransferase 2: 126810746; beta-1,4-galactosyltransferase 3: 126831589.
* (Glc)3 (GlcNAc)2 (Man)9 (PP-Dol)1 + Protein asparagine => Dolichyl diphosphate + (Glc)3 (GlcNAc)2 (Man)9 (Asn)1. Protein asparagine + G00008 <=> Dolichyl diphosphate + G00009 (R05976, EC 2.4.99.18). Catalysed by dolichyl-diphosphooligosaccharide---protein glycosyltransferase: 126815481; dolichyl-diphosphooligosaccharide---protein glycosyltransferase subunit 1 (ribophorin I): 126827370; dolichyl-diphosphooligosaccharide---protein glycosyltransferase subunit 2 (ribophorin II): 126810863; dolichyl-diphosphooligosaccharide---protein glycosyltransferase subunit DDOST/WBP1: 126827737; dolichyl-diphosphooligosaccharide---protein glycosyltransferase subunit MAGT1/TUSC3: 126830515.
* Dolichol => Dolichyl phosphate. CTP + Dolichol <=> CDP + Dolichyl phosphate (R01018, EC 2.7.1.108). Catalysed by dolichol kinase: 126818126.
* GDP-mannose + Dolichyl phosphate => Dolichyl phosphate D-mannose. GDP-mannose + Dolichyl phosphate <=> GDP + Dolichyl phosphate D-mannose (R01009, EC 2.4.1.83). Catalysed by dolichol-phosphate mannosyltransferase: 126814561.
* (GlcNAc)2 (Man)5 (Asn)1 => (GlcNAc)3 (Man)5 (Asn)1. UDP-N-acetyl-D-glucosamine + G00012 <=> UDP + G00013 (R05983, EC 2.4.1.101). Catalysed by alpha-1,3-mannosyl-glycoprotein beta-1,2-N-acetylglucosaminyltransferase: 126816355.
* Dolichyl diphosphate => Dolichyl phosphate. Dolichyl diphosphate + H2O <=> Dolichyl phosphate + Orthophosphate (R01004, EC 3.6.1.43). Catalysed by dolichyldiphosphatase: 126828022.
* Polyprenol => Dolichol. Dolichol + NADP+ <=> Polyprenol + NADPH + H+ (R12299, EC 1.3.1.94). Catalysed by 3-oxo-5-alpha-steroid 4-dehydrogenase 3 / polyprenol reductase: 126830276.
* Polyprenol => ditrans,polycis-Polyprenal. Polyprenol + NAD+ <=> ditrans,polycis-Polyprenal + NADH + H+ (R13402, EC 1.1.1.441). Catalysed by polyprenol dehydrogenase [NAD(P)H]: 126829419.
* ditrans,polycis-Polyprenal => Dolichal. Dolichal + NADP+ <=> ditrans,polycis-Polyprenal + NADPH + H+ (R13444, EC 1.3.1.94). Catalysed by 3-oxo-5-alpha-steroid 4-dehydrogenase 3 / polyprenol reductase: 126830276.
* Dolichal => Dolichol. Dolichol + NADP+ <=> Dolichal + NADPH + H+ (R13403, EC 1.1.1.441). Catalysed by polyprenol dehydrogenase [NAD(P)H]: 126829419.

Interactions and regulation (reference wiring, genes placed by orthology)
* 126808531 [MAN1B] is linked to 126810410 [MAN1A_C] (relation type not given).
* 126810410 [MAN1A_C] is linked to 126816355 [MGAT1] (relation type not given).

Modules complete in this genome
* N-glycan precursor biosynthesis (M00055)
* N-glycan precursor trimming (M00073)
